Protein biosynthesis > ribosome biogenesis > large ribosomal subunit (LSU) > LSU processome > pre-60S ribosomal subunit nuclear assembly > ARPF2-ARRS1 assembly complex > component ARPF2
Triticum turgidum, MapMan bin assignment (PLAZA 5.0)

Identifier: 17.1.2.2.1.11.1
Parent bin: Protein biosynthesis > ribosome biogenesis > large ribosomal subunit (LSU) > LSU processome > pre-60S ribosomal subunit nuclear assembly > ARPF2-ARRS1 assembly complex

Genes assigned to this bin (3):
- TRITD5Av1G213380
- TRITD5Bv1G127320
- TRITD5Bv1G209070
